Xylene degradation - Zobellella denitrificans
KEGG pathway zdf00622
Organism: Zobellella denitrificans (Prokaryotes > Bacteria > other Gammaproteobacteria > Zobellella)
The steps and any description are KEGG's general ones. This genome's genes are matched to them by orthology.
Class: Metabolism > Xenobiotics biodegradation and metabolism

Catechol meta-cleavage, catechol => acetyl-CoA / 4-methylcatechol => propanoyl-CoA (module M00569, complete in this genome):
(1) Catechol => 2-Hydroxymuconate semialdehyde. Catechol + Oxygen <=> 2-Hydroxymuconate semialdehyde (R00816, EC 1.13.11.2). Catalysed by catechol 2,3-dioxygenase: AN401_14595.
(2) 2-Hydroxymuconate semialdehyde => 2-Hydroxymuconate. 2-Hydroxymuconate semialdehyde + NAD+ + H2O <=> 2-Hydroxymuconate + NADH + H+ (R02762, EC 1.2.1.85). Catalysed by aminomuconate-semialdehyde/2-hydroxymuconate-6-semialdehyde dehydrogenase: AN401_14590.
(3) 2-Hydroxymuconate <=> gamma-Oxalocrotonate (R03966, EC 5.3.2.6). Catalysed by 4-oxalocrotonate tautomerase: AN401_14605, AN401_17410.
(4) gamma-Oxalocrotonate => 2-Hydroxy-2,4-pentadienoate. gamma-Oxalocrotonate <=> 2-Hydroxy-2,4-pentadienoate + CO2 (R02602, EC 4.1.1.77). Catalysed by 2-oxo-3-hexenedioate decarboxylase: AN401_14610.
(5) 2-Hydroxy-2,4-pentadienoate => 4-Hydroxy-2-oxopentanoate. 2-Hydroxy-2,4-pentadienoate + H2O <=> 4-Hydroxy-2-oxopentanoate (R02601, EC 4.2.1.80). Catalysed by 2-keto-4-pentenoate hydratase: AN401_03015; 2-oxopent-4-enoate/cis-2-oxohex-4-enoate hydratase: AN401_14585.
(6) 4-Hydroxy-2-oxopentanoate => Pyruvate + Acetaldehyde. Acetaldehyde + Pyruvate <=> 4-Hydroxy-2-oxopentanoate (R00750, EC 4.1.3.39). Catalysed by 4-hydroxy 2-oxovalerate aldolase: AN401_03025; 4-hydroxy-2-oxovalerate/4-hydroxy-2-oxohexanoate aldolase: AN401_14615.
(7) Acetaldehyde <=> Acetyl-CoA. Acetaldehyde + CoA + NAD+ <=> Acetyl-CoA + NADH + H+ (R00228, EC 1.2.1.10). Catalysed by acetaldehyde dehydrogenase: AN401_03020; acetaldehyde/propanal dehydrogenase: AN401_14620.
(8) New starting compound: 4-Methylcatechol => 2-Hydroxy-5-methyl-cis,cis-muconic semialdehyde. 4-Methylcatechol + Oxygen <=> 2-Hydroxy-5-methyl-cis,cis-muconic semialdehyde (R05295, EC 1.13.11.2). Catalysed by catechol 2,3-dioxygenase: AN401_14595.
(9) 2-Hydroxy-5-methyl-cis,cis-muconic semialdehyde => 2-Hydroxy-5-methyl-cis,cis-muconate. 2-Hydroxy-5-methyl-cis,cis-muconic semialdehyde + NAD+ + H2O <=> 2-Hydroxy-5-methyl-cis,cis-muconate + NADH + H+ (R05353, EC 1.2.1.85). Catalysed by aminomuconate-semialdehyde/2-hydroxymuconate-6-semialdehyde dehydrogenase: AN401_14590.
(10) 2-Hydroxy-5-methyl-cis,cis-muconate <=> 2-Oxo-5-methyl-cis-muconate (R05389, EC 5.3.2.6). Catalysed by 4-oxalocrotonate tautomerase: AN401_14605, AN401_17410.
(11) 2-Oxo-5-methyl-cis-muconate => 2-Hydroxy-cis-hex-2,4-dienoate. 2-Oxo-5-methyl-cis-muconate <=> 2-Hydroxy-cis-hex-2,4-dienoate + CO2 (R05374, EC 4.1.1.77). Catalysed by 2-oxo-3-hexenedioate decarboxylase: AN401_14610.
(12) 2-Hydroxy-cis-hex-2,4-dienoate => 4-Hydroxy-2-oxohexanoic acid. 2-Hydroxy-cis-hex-2,4-dienoate + H2O <=> 4-Hydroxy-2-oxohexanoic acid (R05864, EC 4.2.1.132). Catalysed by 2-oxopent-4-enoate/cis-2-oxohex-4-enoate hydratase: AN401_14585.
(13) 4-Hydroxy-2-oxohexanoic acid => Pyruvate + Propanal. Propanal + Pyruvate <=> 4-Hydroxy-2-oxohexanoic acid (R05298, EC 4.1.3.43). Catalysed by 4-hydroxy-2-oxovalerate/4-hydroxy-2-oxohexanoate aldolase: AN401_14615.
(14) Propanal <=> Propanoyl-CoA. Propanal + NAD+ + CoA <=> Propanoyl-CoA + NADH + H+ (R09097, EC 1.2.1.87). Catalysed by acetaldehyde/propanal dehydrogenase: AN401_14620.

Benzoate degradation, benzoate => catechol / methylbenzoate => methylcatechol (module M00551, complete in this genome):
(1) Benzoate => (1R,6S)-1,6-Dihydroxycyclohexa-2,4-diene-1-carboxylate. Benzoate + NADH + H+ + Oxygen <=> (1R,6S)-1,6-Dihydroxycyclohexa-2,4-diene-1-carboxylate + NAD+ (R05621, EC 1.14.12.10). Catalysed by benzoate/toluate 1,2-dioxygenase subunit alpha: AN401_00180; benzoate/toluate 1,2-dioxygenase subunit beta: AN401_00175; benzoate/toluate 1,2-dioxygenase reductase component: AN401_00170.
(2) (1R,6S)-1,6-Dihydroxycyclohexa-2,4-diene-1-carboxylate => Catechol. (1R,6S)-1,6-Dihydroxycyclohexa-2,4-diene-1-carboxylate + NAD+ <=> Catechol + NADH + CO2 + H+ (R00813, EC 1.3.1.25). Catalysed by dihydroxycyclohexadiene carboxylate dehydrogenase: benD (AN401_00165).
(3) New starting compound: Toluate => cis-1,2-Dihydroxy-4-methylcyclohexa-3,5-diene-1-carboxylate. Toluate + Oxygen + NADH + H+ <=> cis-1,2-Dihydroxy-4-methylcyclohexa-3,5-diene-1-carboxylate + NAD+ (R05290, EC 1.14.12.-). Catalysed by benzoate/toluate 1,2-dioxygenase subunit alpha: AN401_00180; benzoate/toluate 1,2-dioxygenase subunit beta: AN401_00175; benzoate/toluate 1,2-dioxygenase reductase component: AN401_00170.
(4) cis-1,2-Dihydroxy-4-methylcyclohexa-3,5-diene-1-carboxylate => 4-Methylcatechol. cis-1,2-Dihydroxy-4-methylcyclohexa-3,5-diene-1-carboxylate + NAD+ <=> 4-Methylcatechol + CO2 + NADH + H+ (R05292, EC 1.3.1.67). Catalysed by dihydroxycyclohexadiene carboxylate dehydrogenase: benD.
(5) New starting compound: o-Toluate => 1,2-Dihydroxy-6-methylcyclohexa-3,5-dienecarboxylate. o-Toluate + Oxygen + NADH + H+ <=> 1,2-Dihydroxy-6-methylcyclohexa-3,5-dienecarboxylate + NAD+ (R05428, EC 1.14.12.-). Catalysed by benzoate/toluate 1,2-dioxygenase subunit alpha: AN401_00180; benzoate/toluate 1,2-dioxygenase subunit beta: AN401_00175; benzoate/toluate 1,2-dioxygenase reductase component: AN401_00170.
(6) 1,2-Dihydroxy-6-methylcyclohexa-3,5-dienecarboxylate => 2,3-Dihydroxytoluene. 1,2-Dihydroxy-6-methylcyclohexa-3,5-dienecarboxylate + NAD+ <=> 2,3-Dihydroxytoluene + NADH + CO2 + H+ (R05314, EC 1.3.1.68). Catalysed by dihydroxycyclohexadiene carboxylate dehydrogenase: benD.
(7) New starting compound: m-Methylbenzoate => 1,6-Dihydroxy-5-methylcyclohexa-2,4-dienecarboxylate. m-Methylbenzoate + NADH + Oxygen + H+ <=> 1,6-Dihydroxy-5-methylcyclohexa-2,4-dienecarboxylate + NAD+ (R05665, EC 1.14.12.-). Catalysed by benzoate/toluate 1,2-dioxygenase subunit alpha: AN401_00180; benzoate/toluate 1,2-dioxygenase subunit beta: AN401_00175; benzoate/toluate 1,2-dioxygenase reductase component: AN401_00170.
(8) 1,6-Dihydroxy-5-methylcyclohexa-2,4-dienecarboxylate => 2,3-Dihydroxytoluene. 1,6-Dihydroxy-5-methylcyclohexa-2,4-dienecarboxylate + NAD+ <=> 2,3-Dihydroxytoluene + CO2 + NADH + H+ (R05309, EC 1.3.1.-). Catalysed by dihydroxycyclohexadiene carboxylate dehydrogenase: benD.

Further reactions:
* Toluate => cis-1,2-Dihydroxy-4-methylcyclohexa-3,5-diene-1-carboxylate. Toluate + Oxygen + NADPH + H+ <=> cis-1,2-Dihydroxy-4-methylcyclohexa-3,5-diene-1-carboxylate + NADP+ (R05291, EC 1.14.12.-). Catalysed by benzoate/toluate 1,2-dioxygenase subunit alpha: AN401_00180; benzoate/toluate 1,2-dioxygenase subunit beta: AN401_00175; benzoate/toluate 1,2-dioxygenase reductase component: AN401_00170.
* cis-1,2-Dihydroxy-4-methylcyclohexa-3,5-diene-1-carboxylate => 4-Methylcatechol. cis-1,2-Dihydroxy-4-methylcyclohexa-3,5-diene-1-carboxylate + NADP+ <=> 4-Methylcatechol + CO2 + NADPH + H+ (R05293, EC 1.3.1.67). Catalysed by dihydroxycyclohexadiene carboxylate dehydrogenase: benD.
* 2,3-Dihydroxytoluene => 2-Hydroxy-6-keto-2,4-heptadienoate. 2,3-Dihydroxytoluene + Oxygen <=> 2-Hydroxy-6-keto-2,4-heptadienoate (R04089, EC 1.13.11.2). Catalysed by catechol 2,3-dioxygenase: AN401_14595.

Modules complete in this genome:
* Benzoate degradation, benzoate => catechol / methylbenzoate => methylcatechol (M00551)
* Catechol meta-cleavage, catechol => acetyl-CoA / 4-methylcatechol => propanoyl-CoA (M00569)
